Phenylalanine metabolism in unclassified Ruminococcaceae (metagenomic species pangenome msp_1216)
Subsystem of Gut microbiome atlas model msp_1216, a genome-scale metabolic model of unclassified Ruminococcaceae (metagenomic species pangenome msp_1216). It holds 4 reactions.
The model file names no subsystems; reactions are grouped by the subsystem or pathway that their identifiers have in BiGG, VMH, KEGG or MetaCyc, so a group may be only a fragment of its pathway.

reaction | equation | compartment | EC | gene rule | PMID
rxn00171: acetaldehyde:NAD+ oxidoreductase (CoA-acetylating) | NAD + CoA + Acetaldehyde → NADH + Acetyl-CoA + H+ | cytosol | 1.2.1.10 | - | -
rxn00493: L-Phenylalanine:2-oxoglutarate aminotransferase | 2-Oxoglutarate + L-Phenylalanine ⇌ L-Glutamate + Phenylpyruvate | cytosol | 2.6.1.1, 2.6.1.1, 2.6.1.9, 2.6.1.5, 2.6.1.57, 2.6.1.58, 2.6.1.9 | - | -
rxn00540: 4-hydroxy-2-oxopentanoate pyruvate-lyase | Pyruvate + Acetaldehyde ⇌ 4-Hydroxy-2-oxovalerate | cytosol | 4.1.3.39 | - | -
rxn01610: Phenylpropanoate:NAD+ delta2-oxidoreductase | NADH + H+ + (E)-Cinnamate → NAD + Phenylpropanoate | cytosol | 1.3.1.31 | - | -